Organism: Trifolium pratense
Source: MapMan bin assignment (PLAZA 5.0)

Genes assigned to this bin (6):
TPR.G12342, TPR.G12984, TPR.G13129, TPR.G15744, TPR.G35865, TPR.G37721

MapMan bin: RNA biosynthesis > transcriptional regulation > transcription factor (BZR)
Identifier: 15.5.37
Parent bin: RNA biosynthesis > transcriptional regulation
